AMP biosynthesis via salvage pathway in Nocardioides mangrovicus

Class: Purine metabolism. Proteins placed by automatic annotation (unreviewed entries).

Sub-pathway: AMP from ADP
Step 1 of 1: adenylate kinase (EC 2.7.4.3). Genes: adk (D9V37_01375, A0A3L8P621)
  AMP + ATP = 2 ADP [RHEA:12973]

Sub-pathway: AMP from adenine
Step 1 of 1: adenine phosphoribosyltransferase (EC 2.4.2.7). Genes: apt (D9V37_05540, A0A3L8P4B6)
  AMP + diphosphate = 5-phospho-alpha-D-ribose 1-diphosphate + adenine [RHEA:16609]
